Phosphatidylinositol phosphate biosynthesis in Kribbella jejuensis

Class: Phospholipid metabolism. Proteins placed by automatic annotation (unreviewed entries).

Member. Genes: FB475_6424 (A0A542DUR6)
  1,2-di-(9Z-octadecenoyl)-sn-glycero-3-cytidine-5'-diphosphate + 1D-myo-inositol 3-phosphate = 1,2-di-(9Z-octadecenoyl)-sn-glycero-3-phospho-(1D-myo-inositol-3-phosphate) + CMP + H(+) [RHEA:61216]
  a CDP-1,2-diacyl-sn-glycerol + 1D-myo-inositol 3-phosphate = a 1,2-diacyl-sn-glycero-3-phospho-(1D-myo-inositol-3-phosphate) + CMP + H(+) [RHEA:60504]
